Phosphonate and phosphinate metabolism - Fretibacter rubidus
KEGG pathway frb00440
Organism: Fretibacter rubidus (Prokaryotes > Bacteria > Alphaproteobacteria > Fretibacter)
Genes are placed on KEGG's reference pathway by orthology. The organism may not use every step.
Only part of this genome's gene assignments is listed here.
Class: Metabolism > Metabolism of other amino acids

Natural products containing carbon-phosphorous bonds, so-called C-P compounds, are derivatives of phosphonate and phosphinate with substitution of alkyl group for hydrogen of phosphorus-hydrogen bonds. C-P compounds have been found in many organisms, but only protists and bacteria, mostly Actinobacteria, have biosynthetic capacity. A common reaction in the biosynthetic pathway is C-P bond forming reaction from phosphoenolpyruvate (PEP) to phosphonopyruvate (PnPy) catalyzed by PEP phosphomutase. 2-Aminoethylphosphonate (AEP) is the most abundant C-P compound in the natural world. AEP derivatives include phosphonoprotein, phosphonoglycan, and phosphonolipid. Other known C-P compounds are bioactive substances used in medicine (antibiotics) and agriculture (herbicide) such as fosfomycin, FR-33289, rhizocticin, and bialaphos.

## Reactions
- alpha-D-Ribose 1,2-cyclic phosphate 5-phosphate => D-Ribose 1,5-bisphosphate. alpha-D-Ribose 1,2-cyclic phosphate 5-phosphate + H2O <=> D-Ribose 1,5-bisphosphate (R10205, EC 3.1.4.55). Catalysed by phosphoribosyl 1,2-cyclic phosphate phosphodiesterase: AB6B37_07155.
